Organism: Aphanomyces invadans. Proteins placed by automatic annotation (unreviewed entries).

Sub-pathway: myo-inositol from D-glucose 6-phosphate
Step 1 of 2: inositol-3-phosphate synthase (EC 5.5.1.4). Genes: DYB32_005629 (A0A024URM2)
  D-glucose 6-phosphate = 1D-myo-inositol 3-phosphate [RHEA:10716]

Pathway: myo-inositol biosynthesis (polyol metabolism) in Aphanomyces invadans.
